# RNA processing > organelle machinery > post-transcriptional gene expression regulation > plastidial mRNA processing factor (DG1)

Organism: Brassica rapa
Source: MapMan bin assignment (PLAZA 5.0)

Genes assigned to this bin (1):
- BraA06t26217Z

Identifier: 16.11.5.11
Parent bin: RNA processing > organelle machinery > post-transcriptional gene expression regulation
